Hydrogen sulfide biosynthesis in Micromonas commoda

Class: Sulfur metabolism. Proteins placed by automatic annotation (unreviewed entries).

Sub-pathway: sulfite from sulfate
Step 2 of 3: adenylyl-sulfate kinase (EC 2.7.1.25). Genes: MICPUN_54830 (C1FF51)
  adenosine 5'-phosphosulfate + ATP = 3'-phosphoadenylyl sulfate + ADP + H(+) [RHEA:24152]
